Protoheme biosynthesis in Phalacrocorax carbo

Class: Porphyrin-containing compound metabolism. Proteins placed by automatic annotation (unreviewed entries).

Sub-pathway: protoheme from protoporphyrin-IX
Step 1 of 1: protoporphyrin ferrochelatase (EC 4.98.1.1). Genes: N336_02558 (A0A093QYA5)
  heme b + 2 H(+) = protoporphyrin IX + Fe(2+) [RHEA:22584]
